# Homologous recombination - Bacillus rossius redtenbacheri
KEGG pathway bror03440
Organism: Bacillus rossius redtenbacheri (Eukaryotes > Animals > Insects > other Insecta)
Genes are placed on KEGG's reference pathway by orthology. The organism may not use every step.
Class: Genetic Information Processing > Replication and repair

Interactions and regulation (reference wiring, genes placed by orthology):
* 134531661 [RAD50]/134531663 [RAD50] binds mre11.
* 134531941 [BRIP1] binds mus101.
* 134542675 [BABAM] binds 134533699 [BRE] and 134542445 [BRCC3].

Genes:
* PNPase (134536287): polyribonucleotide nucleotidyltransferase 1, mitochondrial [K00962; EC 2.7.7.8]
* Cdk1 (134540649): cyclin-dependent kinase 1 isoform X1 [K02087; EC 2.7.11.22, 2.7.11.23]
* 134533329: cyclin-dependent kinase 2-like [K02206; EC 2.7.11.22]
* Mcm5 (134535889): DNA replication licensing factor Mcm5 [K02209; EC 5.6.2.3]
* Mcm7 (134531778): DNA replication licensing factor Mcm7 [K02210; EC 5.6.2.3]
* dpa (134532851): DNA replication licensing factor MCM4 [K02212; EC 5.6.2.3]
* grp (134538519): serine/threonine-protein kinase grp isoform X1 [K02216; EC 2.7.11.1]
* PolD1 (134534833): DNA polymerase delta catalytic subunit [K02327; EC 2.7.7.7]
* PolD2 (134538396): DNA polymerase delta subunit 2 [K02328]
* Mcm2 (134542341): DNA replication licensing factor Mcm2 [K02540; EC 5.6.2.3]
* Mcm3 (134530189): DNA replication licensing factor Mcm3 [K02541; EC 5.6.2.3]
* Mcm6 (134527798): DNA replication licensing factor Mcm6 [K02542; EC 5.6.2.3]
* Rad1 (134542108): cell cycle checkpoint protein RAD1 isoform X1 [K02830; EC 3.1.11.2]
* mtSSB (134538826): single-strand DNA-binding protein [K03111]
* Top3beta (134534225): DNA topoisomerase 3-beta-1 [K03165; EC 5.6.2.1]
* Top3alpha (134538289): DNA topoisomerase 3-alpha isoform X1 [K03165; EC 5.6.2.1]
* spn-A (134530040): DNA repair protein RAD51 homolog A isoform X1 [K04482]
* tefu (134544482): serine-protein kinase ATM [K04728; EC 2.7.11.1]
* mei-41 (134538393): LOW QUALITY PROTEIN: serine/threonine-protein kinase ATR [K06640; EC 2.7.11.1]
* 134534368: ovarian-specific serine/threonine-protein kinase Lok-like isoform X1 [K06641; EC 2.7.11.1]
* 134538038: ovarian-specific serine/threonine-protein kinase Lok-like [K06641; EC 2.7.11.1]
* 134539591: serine/threonine-protein kinase Chk2-like isoform X1 [K06641; EC 2.7.11.1]
* Rad17 (134539972): cell cycle checkpoint protein [K06662]
* RpA-70 (134534305): replication protein A 70 kDa DNA-binding subunit [K07466]
* Mlh1 (134536229): DNA mismatch repair protein MLH1 [K08734]
* Msh6 (134540737): DNA mismatch repair protein MSH6 [K08737]
* mus81 (134535083): crossover junction endonuclease MUS81 [K08991; EC 3.1.22.-]
* HERC2 (134543153): E3 ubiquitin-protein ligase HERC2 isoform X1 [K10595; EC 2.3.2.26]
* 134542963: E3 ubiquitin-protein ligase RAD18-like [K10627; EC 2.3.2.27]
* 134531920: E3 ubiquitin-protein ligase RNF8-like isoform X1 [K10667; EC 2.3.2.27]
* 134530515: BRCA1-associated RING domain protein 1 [K10683]
* mus101 (134530802): topoisomerase (DNA) II binding protein 1 [K10728]
* RecQ4 (134541458): ATP-dependent DNA helicase Q4 isoform X1 [K10730; EC 5.6.2.4]
* RPA2 (134534935): replication factor A2 [K10739]
* 134541025: replication factor A3 [K10740]
* 134535041: DNA replication ATP-dependent helicase/nuclease DNA2-like [K10742; EC 5.6.2.3, 3.1.-.-]
* tos (134539105): exonuclease 1 [K10746; EC 3.1.-.-]
* DNAlig1 (134532807): DNA ligase 1 isoform X1 [K10747; EC 6.5.1.1, 6.5.1.6, 6.5.1.7]
* mre11 (134531912): double-strand break repair protein MRE11 [K10865]
* 134531661: DNA repair protein RAD50-like [K10866; EC 3.6.-.-]
* 134531663: DNA repair protein RAD50-like [K10866; EC 3.6.-.-]
* 134540853: RAD51-like protein 2 [K10870]
* 134540109: RAD51-like protein 3 [K10871]
* 134530502: DNA repair and recombination protein RAD52 [K10873]
* okr (134534841): DNA repair and recombination protein RAD54 and RAD54-like protein [K10875; EC 5.6.2.-]
* 134538962: DNA repair and recombination protein RAD54B [K10877; EC 5.6.2.-]
* Xrcc2 (134541763): DNA-repair protein XRCC2 [K10879]
* 134528327: DNA-repair protein XRCC3 [K10880]
* 134536797: bifunctional 3'-5' exonuclease/ATP-dependent helicase WRN-like [K10900; EC 5.6.2.4]
* 134527475: recQ-like DNA helicase BLM isoform X1 [K10901; EC 5.6.2.4]
* 134537483: ATP-dependent DNA helicase Q5-like [K10902; EC 5.6.2.4]
* Hus1-like (134535550): HUS1 checkpoint protein [K10903]
* 134528145: cell cycle checkpoint control protein RAD9A-like [K10994; EC 3.1.11.2]
* 134539372: regulator of telomere elongation helicase 1 homolog isoform X1 [K11136; EC 5.6.2.3]
* Rtel1 (134539382): regulator of telomere elongation helicase 1 homolog isoform X1 [K11136; EC 5.6.2.3]
* 134542445: BRCA1/BRCA2-containing complex subunit 3 [K11864; EC 3.4.19.-]
* 134533699: BRCA1-A complex subunit BRE [K12173]
* slx1 (134529807): structure-specific endonuclease subunit SLX1 [K15078; EC 3.6.1.-]
* 134542777: LOW QUALITY PROTEIN: ATP-dependent DNA helicase PIF1-like [K15255; EC 5.6.2.3]
* Gen (134535017): holliday junction resolvase GEN1/YEN1 [K15338; EC 3.1.-.-]
* 134531941: Fanconi anemia group J protein homolog [K15362; EC 5.6.2.3]
* 134535158: RecQ-mediated genome instability protein 2 [K15365]
* 134538794: synaptonemal complex protein 3 [K19528]
* 134542675: BRISC and BRCA1-A complex member 1 [K20776]
* 134542770: E3 SUMO-protein ligase NSE2 [K22756; EC 2.3.2.-]
* 134530346: fidgetin-like protein 1 [K22766; EC 5.6.2.-]
* SMC5 (134540198): structural maintenance of chromosomes protein 5 [K22803]
* SMC6 (134540456): structural maintenance of chromosomes protein 6 [K22804]
* Nse1 (134539441): non-structural maintenance of chromosomes element 1 homolog isoform X1 [K22817; EC 2.3.2.27]
* 134534751: non-structural maintenance of chromosomes element 3 [K22823]
* 134530902: non-structural maintenance of chromosomes element 4 [K22825]
